Organism: Morus notabilis
Source: PlantRegMap (part 2 of 2)
Method: promoter scan with the factor's binding motif, no further support

Genes with the motif in their promoter, continued:
L484_001389 L484_008065 L484_023796 L484_007767 L484_019133 L484_013505 L484_005906 L484_008272 L484_021825 L484_000552 L484_016423 L484_012780 L484_022401 L484_001524 L484_012128 L484_027629 L484_002767 L484_015455 L484_016614 L484_001868 L484_009841 L484_027812 L484_011915 L484_006579 L484_024807
L484_017030 L484_024751 L484_002058 L484_008977 L484_027053 L484_001111 L484_005215 L484_024790 L484_027101 L484_027610 L484_005777 L484_025473 L484_015761 L484_006765 L484_004318 L484_024499 L484_013894 L484_005133 L484_022691 L484_016388 L484_002683 L484_025889 L484_005262 L484_007272 L484_007675
L484_005359 L484_022097 L484_023772 L484_010821 L484_011230 L484_000016 L484_021642 L484_027581 L484_008569 L484_000131 L484_013635 L484_016333 L484_006726 L484_004493 L484_009183 L484_011181 L484_027519 L484_009998 L484_002467 L484_026065 L484_017002 L484_014081 L484_012771 L484_006414 L484_004243
L484_011571 L484_002771 L484_006635 L484_021025 L484_019621 L484_012402 L484_015595 L484_016476 L484_016054 L484_008085 L484_014524 L484_021489 L484_024875 L484_015424 L484_025434 L484_013187 L484_008028 L484_013831 L484_027701 L484_003328 L484_026012 L484_005143 L484_011265 L484_017211 L484_022986
L484_000656 L484_021292 L484_010197 L484_013981 L484_026097 L484_005572 L484_017474 L484_014891 L484_027718 L484_017948 L484_009338 L484_026303 L484_003251 L484_010015 L484_008240 L484_017162 L484_006449 L484_012172 L484_021730 L484_019854 L484_005932 L484_024011 L484_020123 L484_024143 L484_020529
L484_022233 L484_017101 L484_017275 L484_020480 L484_017486 L484_020771 L484_023726 L484_009979 L484_020921 L484_020360 L484_010072 L484_026302 L484_023869 L484_026062 L484_002977 L484_001380 L484_007166 L484_020767 L484_005603 L484_027652 L484_010547 L484_002207 L484_012325 L484_025156 L484_023280
L484_009501 L484_014329 L484_008834 L484_020693 L484_012028 L484_006091 L484_023227 L484_008583 L484_002593 L484_025476 L484_000514 L484_018663 L484_007684 L484_010397 L484_002258 L484_019742 L484_006281 L484_015824 L484_023344 L484_009968 L484_004085 L484_001778 L484_020155 L484_014380 L484_010288
L484_016171 L484_016497 L484_025597 L484_013155 L484_014292 L484_003014 OTU L484_007674 L484_000489 L484_026836 L484_014231 L484_019197 L484_003876 L484_027993 L484_010633 L484_025576 L484_025030 L484_026879 L484_026359 L484_022491 L484_011696 L484_002227 L484_010253 L484_000842 L484_010119
L484_010968 L484_007056 L484_002511 L484_026858 L484_016360 L484_002022 L484_009044 L484_004298 L484_003431 L484_001589 L484_012122 L484_006799 L484_000339 L484_016870 L484_023811 L484_015320 L484_022523 L484_017892 L484_019355 L484_014344 L484_013149 L484_009350 L484_014916 L484_011373 L484_008403
L484_005186 L484_007905 L484_023947 L484_026465 L484_025934 L484_023378 L484_009864 L484_015256 L484_007724 L484_005325 L484_013820 L484_027022 L484_008482 L484_002900 L484_016701 L484_003378 L484_023543 L484_002641 L484_007439 L484_009041 L484_025159 L484_007805 L484_012327 L484_012430 L484_006273
L484_012368 L484_022104 L484_011012 L484_009192 L484_002051 L484_019389 L484_008263 L484_000059 L484_019357 L484_020009 L484_006821 L484_009842 L484_007394 L484_005467 L484_019768 L484_021145 L484_024842 L484_009112 L484_014750 L484_022007 L484_013421 L484_016549 L484_008504 L484_009804 L484_009017
L484_025251 L484_017273 L484_013759 L484_024469 L484_002988 L484_000076 L484_026126 L484_026339 L484_001395 L484_023366 L484_006396 L484_006406 L484_020418 L484_012005 L484_008339 L484_025658 L484_014716 L484_001995 L484_001277 L484_012862 L484_003744 L484_022972 L484_014744 L484_015001 L484_014305
L484_005856 L484_004679 L484_019770 L484_016815 L484_019087 L484_011200 L484_002312 L484_003935 L484_006541 L484_019295 L484_024884 L484_012736 L484_003858 L484_003297 L484_001866 L484_024709 L484_021249 L484_020733 L484_023208 L484_022029 L484_010134 L484_027644 L484_007759 L484_004408 L484_005047
L484_022764 L484_011806 L484_004357 L484_020457 L484_007623 L484_000558 L484_026809 L484_016005 L484_004719 L484_017456 L484_001770 L484_004869 L484_020649 L484_011106 L484_007924 L484_021535 L484_007053 L484_008777 L484_023282 L484_000308 L484_010016 L484_001346 L484_012565 L484_014064 L484_025454
L484_006645 L484_025370 L484_019240 L484_005608 L484_023377 L484_013891 L484_002345 L484_025450 L484_015016 L484_018791 L484_006956 L484_006924 L484_021434 L484_016429 L484_019608 L484_023986 L484_008373 L484_013924 L484_014005 L484_014135 L484_014807 L484_017283 L484_017353 L484_009335 L484_002187
L484_003167 L484_002230 L484_013114 L484_023634 L484_021531 L484_012463 L484_000181 L484_002581 L484_008947 L484_000171 L484_005552 L484_014336 L484_018468 L484_005067 L484_000506 L484_013835 L484_016565 L484_004205 L484_020909 L484_023186 L484_014710 L484_017312 L484_008132 L484_016332 L484_009075
L484_022868 L484_000598 L484_011811 L484_022144 L484_006698 L484_001980 L484_003435 L484_026049 L484_027396 L484_015048 L484_013151 L484_000096 L484_017351 L484_009341 L484_020072 L484_018925 L484_001250 L484_012164 L484_001836 L484_017801 L484_002204 L484_002201 L484_021773 L484_007017 L484_021209
L484_024044 L484_011876 L484_023232 L484_018266 L484_025150 L484_027202 L484_012346 L484_011809 L484_006317 L484_020127 L484_027485 L484_009991 L484_020967 L484_000311 L484_027346 L484_025893 L484_021351 L484_023090 L484_020346 L484_012875 L484_007049 L484_008143 L484_018873 L484_000825 L484_016441
L484_008965 L484_007607 L484_007172 L484_000362 L484_018694 L484_007121 L484_014589 L484_011778 L484_024746 L484_027719 L484_013669 L484_013102 L484_027337 L484_015285 L484_008605 L484_004311 L484_014387 L484_003885 L484_017392 L484_005939 L484_027818 L484_009413 L484_024171 L484_009162 L484_000199
L484_011040 L484_011239 L484_009669 L484_000067 L484_006004 L484_007610 L484_008556 L484_026669 L484_005339 Deoxyribodipyrimidine L484_004001 L484_000560 L484_002993 L484_002346 L484_009407 L484_000433 L484_005369 L484_005401 L484_028026 L484_012891 L484_004280 L484_001820 L484_002711 L484_012323 L484_000026
L484_013072 L484_012365 L484_000416 L484_021357 L484_024479 L484_019807 L484_012627 L484_016316 L484_024721 L484_009189 L484_024118 L484_027041 L484_018090 L484_014473 L484_008069 L484_022836 L484_007495 L484_013501 L484_003821 L484_022769 L484_008720 L484_001919 L484_000497 L484_010246 L484_008212
L484_013906 L484_028018 L484_024819 L484_027093 L484_020954 L484_010509 L484_022386 L484_017311 L484_007257 L484_001163 L484_004315 L484_026555 L484_010361 L484_016354 L484_013940 L484_023476 L484_011318 L484_009166 L484_013323 L484_022319 L484_013435 L484_021947 L484_007687 L484_000692 L484_013211
L484_021111 L484_021717 L484_026939 L484_006298 L484_023046 L484_002779 L484_024804 L484_017756 L484_012129 L484_001071 L484_018980 L484_012001 L484_023545 L484_009954 L484_023460 L484_017212 L484_012687 L484_003852 L484_001628 L484_004078 L484_008127 L484_006044 L484_000156 L484_016605 L484_011623
L484_027755 L484_013934 L484_023924 L484_019351 L484_017129 L484_007239 L484_021403 L484_005566 L484_003270 L484_026953 L484_012071 L484_007476 L484_009444 L484_019290 L484_004256 L484_012419 L484_010552 L484_025557 L484_014942 L484_012124 L484_021677 L484_004903 L484_027333 L484_023270 L484_027618
L484_009337 L484_010816 L484_010032 L484_003127 L484_001323 L484_009462 L484_001065 L484_003930 L484_013916 L484_018605 L484_002147 L484_017762 L484_006646 L484_015534 L484_024866 L484_016013 L484_000008 L484_000804 L484_000168 L484_018341 L484_003853 L484_025951 L484_021473 L484_004931 L484_027640
L484_024326 L484_024708 L484_012707 L484_022527 L484_027583 L484_020375 L484_024328 L484_013132 L484_024269 L484_015723 L484_005180 L484_023687 L484_010075 L484_007708 L484_010536 L484_021710 L484_005395 L484_013595 L484_021057 L484_013785 L484_022221 L484_023910 L484_010804 L484_015520 L484_008165
L484_026383 L484_004086 L484_027780 L484_008348 L484_003359 L484_004457 L484_005804 L484_014880 L484_021176 L484_000736 L484_005410 L484_022634 L484_025117 L484_014680 L484_017064 L484_014678 Ras-related L484_005134 L484_003043 L484_013738 L484_014865 L484_003480 L484_017411 L484_007761 L484_018130
L484_016911 L484_004403 L484_023224 L484_007812 L484_022472 L484_015293 L484_023946 L484_027474 L484_010974 L484_007380 L484_011489 L484_001280 L484_007286 L484_026887 L484_004723 L484_012431 L484_026707 L484_008262 L484_002188 L484_020825 L484_002210 L484_004368 L484_025024 L484_020091 L484_000635
L484_009622 L484_016419 L484_020358 L484_002351 L484_002111 L484_006074 L484_022703 L484_023526 L484_016394 L484_011041 L484_009077 L484_010616 L484_021799 L484_019543 L484_026569 L484_023531 L484_018850 L484_017327 L484_021750 L484_000101 L484_000749 L484_022746 L484_021807 L484_000250 L484_015011
L484_000888 L484_013503 L484_011701 L484_014820 L484_014313 L484_000057 L484_010291 L484_021626 L484_021179 L484_016506 L484_004816 L484_000259 L484_001646 L484_010610 L484_014516 L484_002348 L484_027483 L484_027033 L484_012471 L484_023923 L484_024880 L484_012251 L484_005283 L484_000304 L484_014553
L484_007034 L484_009509 L484_019968 L484_008193 L484_004419 L484_008848 L484_001156 L484_015996 L484_008259 L484_018624 L484_007057 L484_011235 L484_009131 L484_027976 L484_019664 L484_025435 L484_019827 L484_019244 L484_020348 L484_022270 L484_007770 L484_007717 L484_002057 L484_009188 L484_008530
L484_017352 L484_003931 L484_001469 L484_022519 L484_022295 L484_003540 L484_025650 L484_000083 L484_002878 L484_016885 L484_024480 L484_015642 L484_021968 L484_011363 L484_000251 L484_022817 L484_007228 L484_015164 L484_004060 L484_005744 L484_013578 L484_025750 L484_013466 L484_010139 L484_014207
L484_006407 L484_007494 L484_025234 L484_002773 L484_008931 L484_023206 L484_022469 L484_021022 L484_021817 L484_010902 L484_025183 L484_018990 L484_005725 L484_007118 L484_006930 L484_006018 L484_017152 L484_011884 L484_021966 L484_009402 L484_025425 L484_015740 L484_026213 L484_022721 L484_002145
L484_021798 L484_022022 L484_011368 L484_009731 NAC L484_001209 L484_008213 L484_009681 L484_006866 L484_003635 L484_027624 L484_008651 L484_027077 L484_009200 L484_007048 L484_011332 L484_002835 L484_025304 L484_001811 L484_001147 L484_016993 L484_012113 L484_001523 L484_024051 L484_006292
L484_024412 L484_013180 L484_026419 L484_027816 L484_027102 L484_000408 L484_014947 L484_006806 L484_011414 L484_008039 L484_009122 L484_005756 L484_005690 L484_021270 L484_011498 L484_019562 L484_022183 L484_000738 L484_015698 L484_017995 L484_004289 L484_000940 L484_015123 L484_010575 L484_011397
L484_026548 L484_024316 L484_011254 L484_024613 L484_009657 L484_002157 L484_005300 L484_028060 L484_000228 L484_014971 L484_006458 L484_027471 L484_027574 L484_003035 L484_026905 L484_007058 L484_011723 L484_015163 L484_000006 L484_015919 L484_013137 L484_027263 L484_010264 L484_006488 L484_004921
L484_019198 L484_027019 L484_000360 L484_002836 L484_005753 L484_011300 L484_010618 L484_016858 L484_003796 L484_000347 L484_000783 L484_016134 L484_023269 L484_011536 L484_003097 L484_014100 L484_021776 L484_002804 L484_027000 L484_016191 L484_011337 L484_015100 L484_016167 L484_028098 L484_006807
L484_016728 L484_021348 L484_026628 L484_012047 L484_009336 L484_001452 L484_000205 L484_011714 L484_004163 L484_017021 L484_027463 L484_019649 L484_020808 L484_017433 L484_025668 L484_022037 L484_022818 L484_019013 L484_011530 L484_013200 L484_011615 L484_017288 L484_003834 L484_023106 L484_004185
L484_020338 L484_001680 L484_025258 L484_025676 L484_013978 L484_024772 L484_000526 L484_014119 L484_007490 L484_000146 L484_000359 L484_000419 L484_009264 L484_008980 L484_000943 L484_004975 L484_021224 L484_023429 L484_000787 E3 L484_008502 L484_000768 L484_028095 L484_000726 L484_025575
L484_000405 L484_013888 L484_015689 L484_007206 L484_019584 L484_016554 L484_010438 L484_026399 L484_017007 L484_027825 L484_019765 L484_026060 L484_000192 L484_005181 L484_008758 L484_023527 L484_011010 L484_009269 L484_013333 L484_015517 L484_007157 L484_022828 L484_027241 L484_011430 L484_017841
L484_007271 L484_000073 L484_026896 L484_023679 L484_001545 L484_013287 L484_010328 L484_027700 L484_014381 L484_010383 L484_023018 L484_009893 L484_003148 L484_020352 L484_007181 L484_018844 L484_007373 L484_007314 L484_007374 L484_007769 L484_018768 L484_023241 L484_013508 L484_000474 L484_014824
L484_017001 L484_019641 L484_002906 L484_019865 L484_024838 L484_024945 L484_018147 L484_027198 L484_019300 L484_011640 L484_013556 L484_000058 L484_013892 L484_022683 L484_023791 L484_026804 L484_003983 L484_027520 L484_019689 L484_027285 L484_024712 L484_011096 L484_001113 L484_012127 L484_006446
L484_000898 L484_013650 L484_022222 L484_019324 L484_018923 L484_005256 L484_006080 L484_016220 L484_008467 L484_002408 L484_015925 L484_019551 L484_016465 L484_023421 L484_006173 L484_007253 L484_019523 L484_023423 L484_024513 L484_026099 L484_005754 L484_006687 L484_011302 L484_011083 L484_022297
L484_006611 L484_023784 L484_016027 L484_024529 L484_021195 L484_000486 L484_016143 L484_004203 L484_000295 L484_026722 L484_001409 L484_021782 L484_022163 L484_017931 L484_027869 L484_017089 L484_009114 L484_022829 L484_003978 L484_024573 L484_023121 L484_007513 L484_024268 L484_014066 L484_003943
L484_015823 L484_028006 L484_012870 L484_000397 L484_019603 L484_021243 L484_007875 L484_018886 L484_023182 L484_017481 L484_020227 L484_003481 L484_013999 L484_009524 L484_000563 L484_003153 L484_005881 L484_026834 L484_014441 L484_011687 L484_007108 L484_001669 L484_024302 L484_010077 L484_005688
L484_012011 L484_004547 L484_020377 L484_002580 L484_005577 L484_025829 L484_011347 L484_003637 L484_020571 L484_013464 L484_010347 L484_001540 L484_022702 L484_023758 L484_024097 L484_014821 L484_008849 L484_007203 L484_014520 L484_005162 L484_021883 L484_014154 L484_008191 L484_016601 L484_018049
L484_027071 L484_026811 L484_008841 L484_005697 L484_002251 L484_015986 L484_027224 L484_004608 L484_016165 L484_022776 L484_015926 L484_001107 L484_018540 L484_008782 L484_001460 L484_016578 L484_014250 L484_016352 L484_002659 L484_008668 L484_014804 L484_022709 L484_021466 L484_011660 L484_019116
L484_011003 L484_012620 L484_000160 L484_015716 L484_016028 L484_007294 L484_004737 L484_002737 L484_007663 L484_012134 L484_021590 L484_024678 L484_001330 L484_011308 L484_010835 L484_004344 L484_001747 L484_023872 L484_019312 L484_017286 L484_014602 L484_022485 L484_007140 L484_016293 L484_011945
L484_004911 L484_005185 L484_015868 L484_012550 L484_002987 L484_014218 L484_023915 L484_020747 L484_015061 L484_020470 L484_001752 L484_024530 L484_028027 L484_000298 L484_010800 L484_015300 L484_009541 L484_005445 L484_003363 L484_019625 L484_023291 L484_013210 L484_016398 L484_027958 L484_022308
L484_018643 L484_025529 L484_008786 L484_010730 L484_011503 L484_010613 L484_022286 L484_005225 L484_020949 L484_026286 L484_021215 L484_025416 L484_004197 L484_026416 L484_001586 L484_015425 L484_006913 L484_020178 L484_010453 L484_014619 L484_007230 L484_018603 L484_018852 L484_022110 L484_000657
L484_011270 L484_000477 L484_002171 L484_017888 L484_022922 L484_022621 L484_023744 L484_008592 L484_018295 L484_007894 L484_004091 L484_023712 L484_009469 L484_013493 L484_002821 L484_007908 L484_025411 L484_027422 L484_023714 L484_010564 L484_012783 L484_020111 L484_002050 L484_006410 L484_000485
L484_008402 L484_026391 L484_023454 L484_002436 L484_013553 L484_015985 L484_026191 L484_011419 L484_026737 L484_003843 L484_026712 L484_013676 L484_014145 L484_021242 L484_007696 L484_013033 L484_006177 L484_009937 L484_004459 L484_021280 L484_007128 L484_016162 L484_002601 L484_022456 L484_009395
L484_023567 L484_004445 L484_006090 L484_022919 L484_009712 L484_015804 L484_025482 L484_022032 L484_007857 L484_007221 L484_010096

Regulon: L484_011629 targets
